EMBL GEMs Oleibacter marinus DSM 24913: Other Amino Acid Metabolism
Organism: Oleibacter marinus DSM 24913
3 reactions and 2 genes.
The model file names no subsystems; reactions are grouped by the subsystem or pathway that their identifiers have in BiGG, VMH, KEGG or MetaCyc, so a group may be only a fragment of its pathway.

1. Amidase (AMID4), EC 3.5.1.4
   H2O + Acetamide => Acetate + Ammonium  (cytosol)
   Genes: WP_076515080.1

2. Choline dehydrogenase (CHOLD), EC 1.1.1.1
   Choline + NAD+ => Betaine aldehyde + H+ + NADH  (cytosol)
   Genes: WP_076515246.1

3. G glutamyltransferase (GTMLT), EC 2.3.2.2
   L-Alanine + Reduced glutathione => Cys-Gly + 5 L Glutamyl L alanine  (cytosol)